A KEGG organism pathway
Organism: Corticium candelabrum (Eukaryotes > Animals > other Metazoa > Poriferans)
The steps and any description are KEGG's general ones. This genome's genes are matched to them by orthology.
Only part of this genome's gene assignments is listed here.

[Genes]
  134195915: elongation factor 1-alpha [K03231]
  134181654: 60S ribosomal export protein NMD3 [K07562]
  134177941: nucleoprotein TPR [K09291]
  134184653: ubiquitin-conjugating enzyme E2 I [K10577]
  134190719: ATP-dependent RNA helicase UAP56/SUB2 [K12812; EC 5.6.2.7]
  134178391: apoptotic chromatin condensation inducer in the nucleus [K12875]
  134192080: RNA-binding protein 8A [K12876]
  134179466: protein mago nashi [K12877]
  134183139: THO complex subunit 1 [K12878]
  134189869: THO complex subunit 2 [K12879]
  134184121: THO complex subunit 3-like [K12880]
  134192350: nuclear cap-binding protein subunit 1 [K12882]
  134196258: nuclear cap-binding protein subunit 2 [K12883]
  134179289: ATP-dependent RNA helicase [K13025; EC 5.6.2.7]
  134179867: pinin [K13114]
  134192622: snurportin-1 [K13151]
  134179110: THO complex subunit 5 [K13174]
  134185642: THO complex subunit 6 [K13175]
  134190368: THO complex subunit 7 [K13176]
  134197784: protein transport protein SEC13 [K14004]
  134190410: NTF2-related export protein 1/2 [K14285]
  134197036: exportin-T [K14288]
  134180260: exportin-5 [K14289]
  134180502: exportin-1 [K14290]
  134193614: importin subunit beta-1 [K14293]
  134190240: partner of Y14 and mago [K14294]
  134188596: nuclear pore complex protein Nup50 [K14295]
  134182815: mRNA export factor [K14298]
  134180305: nucleoporin SEH1 [K14299]
  134179805: nuclear pore complex protein Nup133 [K14300]
  134195843: nuclear pore complex protein Nup107 [K14301]
  134196602: nuclear pore complex protein Nup160 [K14303]
  134184013: nuclear pore complex protein Nup85 [K14304]
  134181127: nuclear pore complex protein Nup62 [K14306]
  134186403: nuclear pore complex protein Nup54 [K14308]
  134179046: nuclear pore complex protein Nup93 [K14309]
  134186516: nuclear pore complex protein Nup205 [K14310]
  134182244: nuclear pore complex protein Nup188 [K14311]
  134185501: nuclear pore complex protein Nup155 [K14312]
  134180892: nuclear pore complex protein Nup210 [K14314]
  134189597: nucleoporin NDC1 [K14315]
  134189526: Ran GTPase-activating protein 1 [K14319]
  134186876: histone deacetylase complex subunit SAP18 [K14324]
  134192201: regulator of nonsense transcripts 1 [K14326; EC 5.6.2.5, 5.6.2.3]
  134197561: regulator of nonsense transcripts 2 [K14327]
  134182325: regulator of nonsense transcripts 3 [K14328]
  134186305: importin subunit alpha-7-like [K15042]
  134186284: importin subunit alpha-1/8 [K15043]
  134181298: transportin-3 [K15436]
  134188761: exportin-2 (importin alpha re-exporter) [K18423]
  134180078: exportin-7 [K18460]
  134181853: ATP-dependent RNA helicase DDX19/DBP5 [K18655; EC 5.6.2.7]
  134193677: nucleoporin GLE1 [K18723]
  134185176: transportin-1 [K18752]
  134178129: importin-4 [K20221]
  134188958: importin-7 [K20223]
  134192629: importin-9 [K20224]
  134177139: transmembrane protein 33 [K20724]
  134196245: importin subunit alpha-4/3 [K23583]
  134182787: protein ELYS [K25129]
  134187371: exportin-4 [K25203]
  134184183: exportin-6 [K25204]

The pathway described above: Nucleocytoplasmic transport - Corticium candelabrum
KEGG pathway cclm03013
Class: Genetic Information Processing > Translation
